L-serine biosynthesis I

Organism: Brassica oleracea var. oleracea
Source: Boleracea_oleraceaCyc enzyme list, placed on PMN pathways by enzyme name (computationally predicted pathway/genome database)

Steps:
1. 3-phospho-D-glycerate + NAD+ <=> H+ + 3-phosphooxypyruvate + NADH (EC 1.1.1.95; PGLYCDEHYDROG-RXN)
   enzyme: D-3-phosphoglycerate dehydrogenase, encoded by Bo3g168980, Bo6g092620, Bo1g007550, Bo8g067430, Bo7g116730
2. L-glutamate + 3-phosphooxypyruvate <=> O-phospho-L-serine + 2-oxoglutarate (EC 2.6.1.52; PSERTRANSAM-RXN)
   enzyme: 3-phosphoserine aminotransferase, encoded by Bo9g024590, Bo3g155620, Bo3g093590
3. O-phospho-L-serine + H2O => L-serine + phosphate (EC 3.1.3.3; RXN0-5114; location: periplasm (sensu Gram-negative Bacteria), cytosol)
   no enzyme is linked to this step in the database

Genes (8): Bo3g168980, Bo6g092620, Bo1g007550, Bo8g067430, Bo7g116730, Bo9g024590, Bo3g155620, Bo3g093590

Identifier: SERSYN-PWY
Pathway class: L-serine Biosynthesis
Linked pathways: 3-phospho-D-glycerate -> glycolysis I (from glucose 6-phosphate); L-serine -> L-tryptophan biosynthesis -> glycine biosynthesis I -> L-cysteine biosynthesis I; 3-phospho-D-glycerate -> Glycolysis
Evidence in the reference record: experimental

Summary (from the reference record of this pathway):
Serine biosynthesis in plants proceeds by two pathways, the so called phosphorylated pathway and the glycolate pathway. In the phosphorylated pathway (depicted here), serine is derived from 3-phosphoglycerate, an intermediate of glycolysis. This pathway also operates in bacteria, yeast, and animals. In the glycolate pathway, which is part of photorespiration (photorespiration), serine is derived from glycolate via glycine. The glycolate pathway dominates in the photosynthetic tissues. Most of the serine produced in this pathway continues with the photorespiration pathway and is returned to Calvin cycle via hydroxypyruvate and glycerate. The phosphorylated pathway is thought to contribute to serine biosynthesis in the dark and in non-photosynthetic tissues. Genes of the phosphorylated pathway are upregulated by high salinity, flood and cold. It indicates that the phosphorylated pathway is also important in supplying serine under environmental stresses.
